# Cell wall organisation > cell wall proteins > hydroxyproline-rich glycoprotein activities > extensin activities > LRR-domain extensin

Organism: Lolium perenne
Source: MapMan bin assignment (PLAZA 5.0)

Genes assigned to this bin (9):
- V3.Lp_chr6_0G2596
- V3.Lp_chr3_0G11254
- V3.Lp_chr4_0G9258
- V3.Lp_chr5_0G4592
- V3.Lp_chr1_0G4932
- V3.Lp_chr1_0G132
- V3.Lp_chr3_0G8950
- V3.Lp_chr2_0G11090
- V3.Lp_chr7_0.1G10392

Identifier: 21.4.1.3.2
Parent bin: Cell wall organisation > cell wall proteins > hydroxyproline-rich glycoprotein activities > extensin activities
